Organism: Acetobacter oeni. Proteins placed by automatic annotation (unreviewed entries).

Sub-pathway: L-glutamate and succinate from L-arginine
Step 2 of 5: N-succinylarginine dihydrolase (EC 3.5.3.23). Genes: astB (AOE01nite_11250, A0A511XJ14)
  N(2)-succinyl-L-arginine + 2 H2O + 2 H(+) = N(2)-succinyl-L-ornithine + 2 NH4(+) + CO2 [RHEA:19533]

Pathway: L-arginine degradation via AST pathway (amino-acid degradation) in Acetobacter oeni.
